methylglyoxal degradation III

Organism: Arabidopsis thaliana
Source: AraCyc 15.0
This pathway was predicted computationally in this organism.

Identifier: PWY-5453
Pathway class: Methylglyoxal Detoxification
Linked pathways: (S)-propane-1,2-diol -> transport out of the cell
Evidence: computational

Summary:
Supporting evidence for this pathway in Arabidopsis thaliana col: Enzyme(s) that catalyzes one or more of the key reactions in this pathway were predicted in Arabidopsis thaliana col. 

Summary from MetaCyc:

General Background

Methylglyoxal is produced in small amounts during glycolysis (via glycerone phosphate), fatty acid metabolism (via acetone), and protein metabolism (via aminoacetone). Methylglyoxal is highly toxic, most likely as a result of its interaction with protein side chains (see [PMID 10597025] for a review). There are several pathways for the detoxification of methylglyoxal, based on different enzymes that are able to convert methylglyoxal to less toxic compounds. These enzymes include glyoxalase enzymes, methylglyoxal reductases, aldose reductases, aldehyde reductases and methylglyoxal dehydrogenases.

About This Pathway

There are several pathways for the removal of methylglyoxal. In this pathway, methylglyoxal is reduced to acetol by the action of various enymes possessing L-glyceraldehyde 3-phosphate reductase activity. Most of the enzymes that have been characterized with this activity belong to the family of NADPH-dependent aldo-keto reductases (AKRs). For example, the human aldose reductase (EC 1.1.1.21) and aldehyde reductase (EC 1.1.1.2) are both capable of reducing methylglyoxal to acetol [PMID 1537826]. Other mammalian AKRs that were shown to catalyze this reaction include AKR1, AKR1A, AKR1B1, AKR7, AKR7A2 and AKR7A5 [PMID 16919, 10510318, 12123834, 12604212].

Several Escherichia coli enzymes homologous to the mammalian AKRs have also been shown to catalyze the same reaction [PMID 9095467]. Overexpression of the aldo-keto reductase AKR14A1, encoded by the G7558 gene, leads to increased resistance to methylglyoxal [PMID 12583903]. In addition, three other genes (G6967, G7565, and EG11648) were shown to encode proteins with similar activities [PMID 16077126]. All four proteins were purified, and shown to catalyze the reaction in vitro, in the presence of NADPH. A similar enzyme has been identified in cyanobacteria [PMID 16804176].

A variation has been found in the Saccharomycete fungus Cyberlindnera mrakii, in which an NADH-dependent methylglyoxal reductase has been documented.

Prolonged incubations of Escherichia coli cell-free extracts with methylglyoxal resulted in conversion of acetol to (S)-propane-1,2-diol [PMID 16077126]. The enzyme proposed to catalyze this reaction is D-aminopropanol dehydrogenase / glycerol dehydrogenase [PMID 6183251, 3920199]. A similar conversion has been observed in other microorganisms, such as Thermoanaerobacterium thermosaccharolyticum. In bacteria (S)-propane-1,2-diol is a dead-end metabolite and exits the cell rapidly [PMID 2644239].

The same reaction has also been observed in mammalian systems, where it is catalyzed by aldose reductase [PMID 1537826]. In mammals (S)-propane-1,2-diol is metabolized in the liver to L-lactate [PMID 1537826].

Reactions in order:
1. H+ + methylglyoxal + NADPH => acetol + NADP+ (EC 1.1.1; RXN0-4281)
   enzyme: methylglyoxal reductase, encoded by SDR2 (AT2G24190.2); Km methylglyoxal 69000 µM; evidence: experimental, PMID 21169366. Note: The kcat for ADR for this reaction is 24 s^-1 and the kcat/Km is 0.35 s^-1 mM^-1 [PMID 21169366].
   enzyme: oxidoreductase, encoded by AT2G37790.1, AT3G05260.1, AT3G53880.1, AT5G62420.1, AT4G13180.1, AT3G03980.1; evidence: computational
   enzyme: methylglyoxal reductase, encoded by AT1G54870.1; Km methylglyoxal 4700 µM; evidence: experimental, PMID 21169366. Note: The kcat for ChlADR for this reaction is 2.4 s^-1 and the kcat/Km is 0.51 s^-1 mM^-1 [PMID 21169366].
   enzyme: AT2G37760.1, encoded by AT2G37760.1; evidence: computational
   enzyme: aldehyde reductase (cytosolic), encoded by SDR1 (AT3G61220.2); located in cytosol; evidence: computational
   enzyme: methylglyoxal reductase, encoded by AT3G61220.3, AT1G54870.2, AT5G18210.2; evidence: computational
   enzyme: methylglyoxal reductase, encoded by AKR4C8 (AT2G37760.2); Km methylglyoxal 3300 µM; located in cytosol; evidence: experimental, PMID 19616008. Note: The kcat for AKR4C8 for this reaction is 192 +/ 23 min^-1 and the kcat/Km is 58 min^-1 mM^-1 [PMID 19616008].
   enzyme: methylglyoxal reductase, encoded by AKR4C9 (AT2G37770.2); Km methylglyoxal 240 µM; located in chloroplast; evidence: experimental, PMID 21169366. Note: The kcat for AKR for this reaction is 11.5 s^-1 and the kcat/Km is 48 s^-1 mM^-1 [PMID 21169366].
   enzyme: methylglyoxal reductase, encoded by ChlADR (AT3G04000.1); Km methylglyoxal 5000 µM; evidence: experimental, PMID 21169366. Note: The kcat for ChlADR for this reaction is 28.8 s^-1 and the kcat/Km is 5.76 s^-1 mM^-1 [PMID 21169366].
2. acetol + NADH + H+ <=> (S)-propane-1,2-diol + NAD+ (RXN-8632)
   no enzyme is linked to this step in the database

Genes (13): SDR2, AKR4C10, AT1G54870, AKR4C8, AT3G05260, SDR1, ChlAKR, AKR4C11, AT3G04000, AT5G62420, AT5G18210, AT4G13180, AT3G03980
